One subsystem of EMBL GEMs Gemmata obscuriglobus UQM 2246, a genome-scale metabolic model of Gemmata obscuriglobus UQM 2246: 26 reactions and 22 genes.
The model file names no subsystems; reactions are grouped by the subsystem or pathway that their identifiers have in BiGG, VMH, KEGG or MetaCyc, so a group may be only a fragment of its pathway.

1. Calcium / sodium antiporter (1:1)
   Calcium [cytosol] + Sodium [periplasm] ⇌ Sodium [cytosol] + Calcium [periplasm]
   Genes: WP_010047820.1

2. Chloride transport out via proton antiport (2:1) (periplasm)
   H+ [cytosol] + 2 Chloride [periplasm] → 2 Chloride [cytosol] + H+ [periplasm]
   Genes: WP_010038721.1

3. Copper (Cu+2) ABC transporter (periplasm), EC 3.6.3.4
   ATP [cytosol] + Cu2+ [cytosol] + H2O [cytosol] → ADP [cytosol] + H+ [cytosol] + Phosphate [cytosol] + Cu2+ [periplasm]
   Genes: WP_010039528.1

4. FMNH2-dependent monooxygenase (methanesulfonate), EC 1.14.14.5
   Reduced FMN + Methanesulfonate + O2 → Formaldehyde + FMN + H+ + H2O + Sulfite  (cytosol)
   Genes: WP_010050559.1

5. Potassium transport out via proton antiport (periplasm)
   Potassium [cytosol] + H+ [periplasm] → H+ [cytosol] + Potassium [periplasm]
   Genes: WP_010036348.1 or WP_010047679.1

6. Magnesium (Mg+2) transport in/out via proton antiport (periplasm)
   2 H+ [cytosol] + Magnesium [periplasm] ⇌ Magnesium [cytosol] + 2 H+ [periplasm]

7. Magnesium (Mg+2) ABC transporter (ubtake, periplasm), EC 3.6.3.2
   ATP [cytosol] + H2O [cytosol] + Magnesium [periplasm] → ADP [cytosol] + H+ [cytosol] + Magnesium [cytosol] + Phosphate [cytosol]
   Genes: WP_010037958.1 or WP_010048042.1 or WP_081471515.1 or WP_081471644.1

8. Molybdate transport via ABC system (periplasm), EC 3.6.3.29
   ATP [cytosol] + H2O [cytosol] + Molybdate [periplasm] → ADP [cytosol] + H+ [cytosol] + Molybdate [cytosol] + Phosphate [cytosol]
   Genes: WP_010039449.1 and WP_010039455.1 and WP_010041428.1 and WP_029600866.1

9. Sodium transport out via proton antiport (cytoplasm to periplasm)
   Sodium [cytosol] + H+ [periplasm] → H+ [cytosol] + Sodium [periplasm]
   Genes: WP_010047679.1 or WP_063744586.1

10. Ammonia reversible transport (periplasm)
   Ammonium [periplasm] ⇌ Ammonium [cytosol]
   Genes: WP_085948044.1 (can also be spontaneous)

11. Phosphate reversible transport via symport (periplasm)
   H+ [periplasm] + Phosphate [periplasm] ⇌ H+ [cytosol] + Phosphate [cytosol]
   Genes: WP_010050974.1

12. Phosphate transport via ABC system (uptake, periplasm), EC 3.6.3.27
   ATP [cytosol] + H2O [cytosol] + Phosphate [periplasm] → ADP [cytosol] + H+ [cytosol] + 2 Phosphate [cytosol]
   Genes: WP_010041862.1 and WP_010041866.1 and WP_010041867.1

13. Salmochelin S4 Fe III transport via ABC system periplasm
   ATP [cytosol] + H2O [cytosol] + Salmochelin-S4-Fe-III [periplasm] → ADP [cytosol] + H+ [cytosol] + Phosphate [cytosol] + Salmochelin-S4-Fe-III [cytosol]

14. Salmochelin S4 Fe III reduction Fe III unloading
   Reduced riboflavin + 2 Salmochelin-S4-Fe-III → 2 Fe2+ + 2 H+ + Riboflavin + 2 Salmochelin-S4  (cytosol)

15. Iron (Fe+2) transport out via proton antiport (periplasm)
   Fe2+ [cytosol] + H+ [periplasm] → H+ [cytosol] + Fe2+ [periplasm]
   Genes: WP_010038935.1

16. Salmochelin S4 transport secretion periplasm
   H+ [periplasm] + Salmochelin-S4 [periplasm] → H+ [cytosol] + Salmochelin-S4 [extracellular space]

17. Sulfate transport via ABC system (periplasm), EC 3.6.3.25
   ATP [cytosol] + H2O [cytosol] + Sulfate [periplasm] → ADP [cytosol] + H+ [cytosol] + Phosphate [cytosol] + Sulfate [cytosol]
   Genes: WP_010039449.1 and WP_010039455.1 and WP_010041428.1 and WP_029600866.1

18. Thiosulfate transport via ABC system (periplasm), EC 3.6.3.25
   ATP [cytosol] + H2O [cytosol] + Thiosulfate [periplasm] → ADP [cytosol] + H+ [cytosol] + Phosphate [cytosol] + Thiosulfate [cytosol]
   Genes: WP_010039449.1 and WP_010039455.1 and WP_010041428.1 and WP_029600866.1

19. Cobalt (Co+2) transport out via proton antiport (periplasm)
   Co2+ [cytosol] + H+ [periplasm] → H+ [cytosol] + Co2+ [periplasm]
   Genes: WP_010036535.1 or WP_010038935.1

20. Cobalt transport in via permease (no H+)
   Co2+ [periplasm] → Co2+ [cytosol]

21. Manganese (Mn+2) transport out via proton antiport (periplasm)
   Mn2+ [cytosol] + H+ [periplasm] → H+ [cytosol] + Mn2+ [periplasm]
   Genes: WP_010036535.1 or WP_010038935.1

22. Manganese Mn2 transport via ABC system periplasm, EC 3.6.3.35
   ATP [cytosol] + H2O [cytosol] + Mn2+ [periplasm] → ADP [cytosol] + H+ [cytosol] + Mn2+ [cytosol] + Phosphate [cytosol]

23. Nickle (Ni+2) transport out via proton antiport (periplasm)
   Nickel [cytosol] + H+ [periplasm] → H+ [cytosol] + Nickel [periplasm]
   Genes: WP_010036535.1 or WP_010038935.1

24. Nickel transport via ABC system (uptake, periplasm), EC 3.6.3.24
   ATP [cytosol] + H2O [cytosol] + Nickel [periplasm] → ADP [cytosol] + H+ [cytosol] + Nickel [cytosol] + Phosphate [cytosol]
   Genes: WP_081471515.1

25. Zinc (Zn+2) transport out via proton antiport (periplasm)
   Zinc [cytosol] + H+ [periplasm] → H+ [cytosol] + Zinc [periplasm]
   Genes: WP_010036535.1 or WP_010038935.1

26. Zinc transport in via permease (no H+)
   Zinc [periplasm] → Zinc [cytosol]

Genes: WP_010047820.1, WP_010038721.1, WP_010036535.1, WP_010038935.1, WP_010039528.1, WP_010050559.1, WP_010036348.1, WP_010047679.1, WP_010037958.1, WP_010048042.1, WP_081471515.1, WP_081471644.1, WP_010039449.1, WP_010039455.1, WP_010041428.1, WP_029600866.1, WP_063744586.1, WP_085948044.1, WP_010050974.1, WP_010041862.1, WP_010041866.1, WP_010041867.1

Subsystem: Inorganic Ion Transport and Metabolism